Isopentenyl diphosphate biosynthesis via mevalonate pathway in Exophiala dermatitidis NIH/UT8656

Class: Isoprenoid biosynthesis. Proteins placed by automatic annotation (unreviewed entries).

Sub-pathway: isopentenyl diphosphate from (R)-mevalonate
Step 1 of 3: mevalonate kinase (EC 2.7.1.36). Genes: HMPREF1120_00346 (H6BMV1)
  (R)-mevalonate + ATP = (R)-5-phosphomevalonate + ADP + H(+) [RHEA:17065]
Step 2 of 3: phosphomevalonate kinase (EC 2.7.4.2). Genes: HMPREF1120_07341 (H6C6K3)
  (R)-5-phosphomevalonate + ATP = (R)-5-diphosphomevalonate + ADP [RHEA:16341]
Step 3 of 3: diphosphomevalonate decarboxylase (EC 4.1.1.33). Genes: HMPREF1120_03660 (H6BTV0)
  (R)-5-diphosphomevalonate + ATP = isopentenyl diphosphate + ADP + CO2 + phosphate [RHEA:23732]
